Sulfur relay system - Spiroplasma phoeniceum
KEGG pathway sphh04122
Organism: Spiroplasma phoeniceum (Prokaryotes > Bacteria > Mycoplasmatota > Spiroplasma)
Genes are placed on KEGG's reference pathway by orthology. The organism may not use every step.
Class: Genetic Information Processing > Folding, sorting and degradation

Ubiquitin and ubiquitin-like proteins (Ubls) are signalling messengers that control many cellular functions, such as cell proliferation, apoptosis, and DNA repair. It is suggested that Ub-protein modification evolved from prokaryotic sulfurtransfer systems. Molybdenum cofactor (Moco) and thiamin are sulfur-containing cofactors whose biosynthesis includes a key sulfur transfer step that uses unique sulfur carrier proteins, MoaD and ThiS. Ubiquitin, MoaD, and ThiS are all structurally related proteins whose C-termini are activated through adenylation by homologous E1-like enzymes. s2T biosynthesis may share similar chemistry with Moco and thiamin synthesis. In Saccharomyces cerevisiae, Urm1 and Uba4 function as part of a ubl protein conjugation system, though they have sequence homology to bacterial sulfur-transfer enzymes and the ability to function in sulfur transfer.

Genes
- SDAV_001378: tRNA-specific 2-thiouridylase MnmA [K00566; EC 2.8.1.13]
- SDAV_001806: putative thiamine biosynthesis protein [K03151; EC 2.8.1.4]
